Gut microbiome atlas model msp_1745, a genome-scale metabolic model of Candidatus Melainabacteria bacterium js4906-23-3 S14 33 15 (metagenomic species pangenome msp_1745): subsystems with one or two reactions
The model file names no subsystems; reactions are grouped by the subsystem or pathway that their identifiers have in BiGG, VMH, KEGG or MetaCyc, so a group may be only a fragment of its pathway.

- H2O + PPi → 2 Phosphate + 2 H+ in the cytosol. Pyrophosphate phosphohydrolase (EC 3.6.1.1), no gene assigned.
Subsystem: (aminomethyl)phosphonate degradation

- NAD + CoA + Pyruvate → NADH + CO2 + Acetyl-CoA in the cytosol. pyruvate:NAD+ 2-oxidoreductase (CoA-acetylating) (EC 1.2.4.1, 1.8.1.4, 2.3.1.12, 1.2.1.51), no gene assigned.
Subsystem: pyruvate fermentation to acetate and lactate I

- 2 O2- → O2 + H2O2 in the cytosol. Superoxide:superoxide oxidoreductase (EC 1.15.1.1), no gene assigned.
Subsystem: superoxide radicals degradation

- L-Alanine ⇌ D-Alanine in the cytosol. L-Alanine racemase (EC 5.1.1.1), no gene assigned.
- ATP + 2 D-Alanine → ADP + Phosphate + H+ + Ala-Ala in the cytosol. D-AlanineD-Alanine ligase (ADP-forming) (EC 6.3.2.4), no gene assigned.
Subsystem: D-Alanine metabolism

- H2O + GTP → Formate + H+ + 7,8-Dihydroneopterin 3'-triphosphate in the cytosol. GTP 7,8-8,9-dihydrolase (EC 3.5.4.16), no gene assigned.
Subsystem: superpathway of chorismate metabolism

- L-Aspartate + H+ → CO2 + beta-Alanine in the cytosol. L-Aspartate 1-carboxy-lyase (EC 4.1.1.11, 4.1.1.15), no gene assigned.
- ATP + beta-Alanine + Pantoate → PPi + AMP + PAN in the cytosol. (R)-Pantoate:beta-alanine ligase (AMP-forming) (EC 6.3.2.1), no gene assigned.
Subsystem: beta-Alanine metabolism

- D-fructose-6-phosphate + Glyceraldehyde3-phosphate ⇌ D-Xylulose5-phosphate + D-Erythrose4-phosphate in the cytosol. D-Fructose 6-phosphate:D-glyceraldehyde-3-phosphate glycolaldehyde (EC 2.2.1.1), no gene assigned.
- Sedoheptulose 1,7-bisphosphate ⇌ Glycerone-phosphate + D-Erythrose4-phosphate in the cytosol. Sedoheptulose 1,7-bisphosphate D-glyceraldehyde-3-phosphate-lyase (EC 4.1.2.13), no gene assigned.
Subsystem: Carbon fixation in photosynthetic organisms

- D-fructose-1,6-bisphosphate ⇌ Glycerone-phosphate + Glyceraldehyde3-phosphate in the cytosol. D-Fructose-1,6-bisphosphate D-glyceraldehyde-3-phosphate-lyase (EC 4.1.2.13), no gene assigned.
- H2O + CO + Oxidizedferredoxin ⇌ CO2 + 3 H+ + Reducedferredoxin in the cytosol. carbon-monoxide,water:ferredoxin oxidoreductase (EC 1.2.7.4), no gene assigned.
Subsystem: Methane metabolism

- HMG-CoA ⇌ Acetyl-CoA + Acetoacetate in the cytosol. (S)-3-Hydroxy-3-methylglutaryl-CoA acetoacetate-lyase (EC 4.1.3.4), no gene assigned.
- NAD + (R)-3-Hydroxybutanoate ⇌ NADH + H+ + Acetoacetate in the cytosol. (R)-3-Hydroxybutanoate:NAD+ oxidoreductase (EC 1.1.1.30), no gene assigned.
Subsystem: Synthesis and degradation of ketone bodies

- D-Arabinose5-phosphate ⇌ D-Ribulose5-phosphate in the cytosol. D-Arabinose-5-phosphate ketol-isomerase (EC 5.3.1.13), no gene assigned.
Subsystem: superpathway of (Kdo)2-lipid A biosynthesis

- H2O + 4-Imidazolone-5-propanoate → N-Formimino-L-glutamate in the cytosol. 4-imidazolone-5-propanoate amidohydrolase (EC 3.5.2.7), no gene assigned.
- D-erythro-imidazol-glycerol-phosphate → H2O + imidazole acetol-phosphate in the cytosol. D-erythro-1-(Imidazol-4-yl)glycerol 3-phosphate hydro-lyase (EC 4.2.1.19), no gene assigned.
Subsystem: Histidine metabolism

- Pyruvate + L-Aspartate4-semialdehyde → 2 H2O + H+ + Dihydrodipicolinate in the cytosol. L-Aspartate-4-semialdehyde hydro-lyase (adding pyruvate and (EC 4.2.1.52), no gene assigned.
Subsystem: L-lysine biosynthesis I

- NADH + H+ + Propanal → NAD + Optal in the cytosol. Propane-1,3-diol:NAD+ 1-oxidoreductase (EC 1.1.1.202), no gene assigned.
- CoA + 2-Oxobutyrate → Formate + Propionyl-CoA in the cytosol. Acetyl-CoA:formate C-acetyltransferase (EC 2.3.1.54), no gene assigned.
Subsystem: Propanoate metabolism

- H2O + NAD + 3-Sulfinoalanine → NADH + H+ + L-Cysteate in the cytosol. rxn01758, no gene assigned.
Subsystem: Taurine and hypotaurine metabolism

- 2 H2O + 3-Indoleacetonitrile ⇌ NH3 + Indoleacetate in the cytosol. 3-Indoleacetonitrile aminohydrolase (EC 3.5.5.1), no gene assigned.
Subsystem: Tryptophan metabolism

- H+ + 4-Carboxymuconolactone ⇌ CO2 + 3-oxoadipate-enol-lactone in the cytosol. 4-Carboxymuconolactone carboxy-lyase (EC 4.1.1.44), no gene assigned.
Subsystem: Benzoate degradation

- O-Acetyl-L-serine + Selenide ⇌ Acetate + H+ + Selenocysteine in the cytosol. O3-Acetyl-L-serine acetate-lyase (adding hydrogen sulfide) (EC 2.5.1.47), no gene assigned.
Subsystem: superpathway of seleno-compound metabolism

- H2O + NADP + 2,4-Diaminopentanoate ⇌ NADPH + NH3 + H+ + 2-Amino-4-oxopentanoate in the cytosol. D-threo-2,4-diaminopentanoate:NADP+ oxidoreductase(phosphorylating) (EC 1.2.1.12, 1.4.1.12), no gene assigned.
Subsystem: D-Arginine and D-ornithine metabolism

- ATP + 5-Dehydro-2-deoxy-D-gluconate → ADP + DKHP in the cytosol. ATP:5-dehydro-2-deoxy-D-gluconate 6-phosphotransferase (EC 2.7.1.92), no gene assigned.
Subsystem: Inositol phosphate metabolism

- H2O + Selenomethionine ⇌ NH3 + 2-Oxobutyrate + Methaneselenol in the cytosol. Selenomethionine methanethiol-lyase (deaminating) (EC 4.4.1.11), no gene assigned.
- 3 NADPH + 3 H+ + Selenite → 3 H2O + 3 NADP + Selenide in the cytosol. Hydrogen selenide:NADP+ oxidoreductase (EC 1.8.1.-), no gene assigned.
Subsystem: Selenocompound metabolism

- NADH + H+ + 3,4-Dihydroxymandelaldehyde → NAD + 3,4-Dihydroxyphenylethyleneglycol in the cytosol. 3,4-Dihydroxyphenylethyleneglycol:NAD+ oxidoreductase (EC 1.1.1.1), no gene assigned.
Subsystem: Tyrosine metabolism

- NAD + Galactitol 1-phosphate ⇌ NADH + H+ + L-Tagatose 6-phosphate in the cytosol. galactitol-1-phosphate:NAD+ oxidoreductase (EC 1.1.1.251), no gene assigned.
Subsystem: galactitol degradation

- UDP-N-acetyl-D-mannosamine + Undecaprenyl diphospho N-acetyl-glucosamine ⇌ UDP + N-Acetyl-beta-D-mannosaminyl-1,4-N-acetyl-D- glucosaminyldiphosphoundecaprenol in the cytosol. UDP-N-acetyl-D-mannosamine:N-acetyl-beta-D- (EC 2.4.1.187), no gene assigned.
Subsystem: poly(ribitol phosphate) wall teichoic acid biosynthesis I (B. subtilis)

- 2 H2O + Cyanobenzene ⇌ NH3 + Benzoate in the cytosol. Nitrile aminohydrolase (EC 3.5.5.1), no gene assigned.
Subsystem: Aminobenzoate degradation

- NADH + FMN + H+ → NAD + FMNH2 in the cytosol. FMNH2:NAD+ oxidoreductase (EC 1.5.1.29), no gene assigned.
- NADPH + FMN + H+ → NADP + FMNH2 in the cytosol. FMNH2:NADP+ oxidoreductase (EC 1.5.1.29), no gene assigned.
Subsystem: Butirosin and neomycin biosynthesis

- 2-Oxoglutarate + dTDP-3-amino-3,4,6-trideoxy-D-glucose → L-Glutamate + dTDP-3-oxo-4,6-dideoxy-D-glucose in the cytosol. rxn04288 (EC 2.6.1.-), no gene assigned.
- NADPH + H+ + dTDP-3,4-dioxo-2,6-dideoxy-D-glucose ⇌ NADP + dTDP-4-oxo-2,6-dideoxy-D-glucose in the cytosol. dTDP-4-oxo-2,6-dideoxy-D-glucose:NADP+ 3-oxidoreductase (EC 1.1.1.-), no gene assigned.
Subsystem: Polyketide sugar unit biosynthesis

- S-Adenosyl-L-methionine + 5-Hydroxyferuloyl-CoA ⇌ S-Adenosyl-homocysteine + H+ + Sinapoyl-CoA in the cytosol. S-adenosyl-L-methionine:caffeoyl-CoA 3-O-methyltransferase (EC 2.1.1.104), no gene assigned.
Subsystem: Phenylpropanoid biosynthesis

- ribose-5-phosphate + Aminofructose 6-phosphate → Sedoheptulose7-phosphate + Iminoerythrose 4-phosphate in the cytosol. sedoheptulose-7-phosphate:D-glyceraldehyde-3-phosphate (EC 2.2.1.1), no gene assigned.
Subsystem: Biosynthesis of ansamycins

- NADH + H+ + 1-Naphthaldehyde → NAD + 1-Naphthalenemethanol in the cytosol. alcohol:NAD+ oxidoreductase (EC 1.1.1.1), no gene assigned.
- NADH + H+ + 2-Naphthaldehyde → NAD + (2-Naphthyl)methanol in the cytosol. alcohol:NAD+ oxidoreductase (EC 1.1.1.1), no gene assigned.
Subsystem: Naphthalene degradation

- ATP + CoA + H+ + Myristic acid → PPi + AMP + Myristoyl-CoA in the cytosol. fatty-acid--CoA ligase (tetradecanoate) (EC 6.2.1.3), no gene assigned.
Subsystem: long-chain fatty acid activation

- NADH + H+ + RCHO → NAD + 1-Alcohol in the cytosol. primary_alcohol:NAD+ oxidoreductase (EC 1.1.1.1, 1.1.1.71), no gene assigned.
- NAD + Reduced rubredoxin ⇌ NADH + H+ + Oxidized rubredoxin in the cytosol. Rubredoxin:NAD+ oxidoreductase (EC 1.18.1.1, 1.18.1.4), no gene assigned.
Subsystem: Fatty Acid Degradation

- Acyl-CoA + 1-Alkyl-sn-glycero-3-phosphate → CoA + 2-Acyl-1-alkyl-sn-glycero-3-phosphate in the cytosol. Acetyl-CoA:1-alkyl-sn-glycero-3-phosphate 2-O-acetyltransferase (EC 2.3.1.51), no gene assigned.
- H2O + H+ + Plasmenylethanolamine → Aminoethanol + 2-Acyl-1-(1-alkenyl)-sn-glycero-3-phosphate in the cytosol. rxn07262 (EC 3.1.4.4), no gene assigned.
Subsystem: Ether lipid metabolism

- H2O + GM2 → N-Acetyl-D-chondrosamine + GM3 in the cytosol. N-Acetyl-D-galactosaminyl-(N-acetylneuraminyl)-D-galactosyl-D- (EC 3.2.1.52), no gene assigned.
Subsystem: Glycosphingolipid biosynthesis - ganglio series

- H2O + Penam → H+ + Penicilloic acid in the cytosol. Penicillin hydrolase (EC 3.5.2.6), no gene assigned.
Subsystem: Penicillin and cephalosporin biosynthesis

- NADPH + H+ + 3-Oxostearoyl-CoA → NADP + 3-Hydroxystearoyl-CoA in the cytosol. rxn07573 (EC 1.1.1.-), no gene assigned.
Subsystem: Biosynthesis of unsaturated fatty acids

- NH3 + PACT → 2 H2O + H+ + Benzyl cyanide in the cytosol. phenylacetonitrile aminohydrolase (EC 3.5.5.1), no gene assigned.
Subsystem: Styrene degradation

- 3-Hydroxy-3-(4-methylpent-3-en-1-yl)glutaryl-CoA ⇌ Acetate + 7-Methyl-3-oxo-6-octenoyl-CoA in the cytosol. 3-hydroxy-3-(4-methylpent-3-en-1-yl)glutaryl-CoA acetate-lyase (EC 4.1.99.-, 4.1.3.26), no gene assigned.
Subsystem: Geraniol degradation

- UDP-N-acetylglucosamine + Undecaprenylphosphate ⇌ UMP + Undecaprenyl diphospho N-acetyl-glucosamine in the cytosol. UDP-N-acetylglucosamine:undecaprenylphosphate N-acetylglucosamine -1-phosphate transferase (EC 2.7.8.33), no gene assigned.
Subsystem: enterobacterial common antigen biosynthesis

- NAD + CoA + 2-Oxoglutarate → NADH + CO2 + Succinyl-CoA in the cytosol. 2-Oxogluterate dehydrogenase (EC 1.2.4.2, 1.8.1.4, 2.3.1.61), no gene assigned.
Subsystem: superpathway of cytosolic glycolysis (plants), pyruvate dehydrogenase and TCA cycle

- NADH + H+ + (2E)-Hexadecenoyl-[acp] → NAD + Palmitoyl-ACP in the cytosol. enoyl-[acyl-carrier-protein] reductase (NADH) (n-C16:0) (EC 1.3.1.9), no gene assigned.
Subsystem: superpathway of fatty acid biosynthesis II (plant)

- NADPH + H+ + (2E)-Hexadecenoyl-[acp] → NADP + Palmitoyl-ACP in the cytosol. enoyl-[acyl-carrier-protein] reductase (NADPH) (n-C16:0) (EC 1.3.1.10), no gene assigned.
Subsystem: palmitate biosynthesis I (animals and fungi)

- NADPH + H+ + 2-Aceto-2-hydroxybutanoate → NADP + 2,3-Dihydroxy-3-methylvalerate in the cytosol. ketol-acid reductoisomerase (2-Acetolactate) (EC 1.1.1.86), no gene assigned.
Subsystem: superpathway of branched chain amino acid biosynthesis

- Glycerol-3-phosphate + strcoa → CoA + 1-octadecanoyl-sn-glycerol 3-phosphate in the cytosol. stearoyl-glycerol-3-phosphate O-acyltransferase (EC 2.3.1.15), no gene assigned.
Subsystem: superpathway of phospholipid biosynthesis I (bacteria)

- H2O + O2 + S-Sulfanylglutathione → GSH + Sulfite in the cytosol. S-sulfanylglutathione:oxygen oxidoreductase (EC 1.13.11.18), no gene assigned.
Subsystem: sulfide oxidation III (persulfide dioxygenase)

- NAD + trans-3-Chloro-2-propene-1-ol ⇌ NADH + H+ + 3-Chloroallyl aldehyde in the cytosol. trans-3-Chloro-2-propene-1-ol:NAD+ oxidoreductase (EC 1.1.1.1), no gene assigned.
- NAD + cis-3-Chloro-2-propene-1-ol ⇌ NADH + H+ + cis-3-Chloroallyl aldehyde in the cytosol. cis-3-Chloro-2-propene-1-ol:NAD+ oxidoreductase (EC 1.1.1.1), no gene assigned.
Subsystem: Chloroalkane and chloroalkene degradation

- ADP [cytosol] + Phosphate [cytosol] + 4 H+ [extracellularC] → H2O [cytosol] + ATP [cytosol] + 3 H+ [cytosol]. ATP synthase (four protons for one ATP) (periplasm) (EC 3.6.3.14, 7.1.2.2), no gene assigned.
Subsystem: ATP biosynthesis

- ADP + Phosphate + Isovaleryl-CoA → ATP + CoA + Isovaleric acid in the cytosol. 4-Methyl-2-oxopentanoate:NAD+ oxidoreductase (EC 1.2.1.25), no gene assigned.
Subsystem: L-leucine degradation I